MapMan bin: Multi-process regulation > phosphatidylinositol and inositol phosphate system > biosynthesis > myo-inositol-1-phosphate synthase (MIPS)
Species: Medicago truncatula
Database: MapMan bin assignment (PLAZA 5.0)
Identifier: 27.5.1.3
Parent bin: Multi-process regulation > phosphatidylinositol and inositol phosphate system > biosynthesis

Genes assigned to this bin (2):
- Medtr3g087590
- Medtr8g091320
